# Bacillus cytotoxicus PDT2.12

Carbohydrate-active enzymes of this genome, by CAZy family (locus or protein name [GenBank protein]).
Taxonomy ID: 580165
Lineage: cellular organisms; Bacteria; Bacillati; Bacillota; Bacilli; Caryophanales; Bacillaceae; Bacillus; Bacillus cereus group
Glycoside Hydrolases (GH) in 24 proteins; GlycosylTransferases (GT) in 41 proteins; Polysaccharide Lyases (PL) in 1 proteins; Carbohydrate Esterases (CE) in 10 proteins; Auxiliary Activitys (AA) in 2 proteins; Carbohydrate-Binding Modules (CBM) in 12 proteins

GH1 (2): JC773_10470 (AscB) [QTR80782.1]; JC773_19070 [QTR78542.1]
GH3 (1): JC773_10340 [QTR80762.1]
GH4 (1): JC773_04565 (CelF) [QTR79813.1]
GH13 (2): JC773_10925 [QTR80923.1]; JC773_08015 [QTR80384.1]
GH18+CBM2 (1): JC773_08110 [QTR80401.1]
GH23 (1): JC773_13415 [QTR77568.1]
GH25 (4): JC773_17905 [QTR78344.1]; JC773_00695 [QTR79142.1]; JC773_21640 [QTR79011.1]; JC773_15340 [QTR77905.1]
GH35 (1): JC773_17440 [QTR78263.1]
GH39 (1): JC773_10335 [QTR80761.1]
GH73 (2): JC773_02920 [QTR80861.1]; JC773_13680 [QTR77614.1]
GH88 (1): JC773_17445 [QTR78264.1]
GH126 (1): JC773_04595 [QTR79818.1]
GH170 (2): JC773_09725 [QTR80660.1]; JC773_09835 [QTR80681.1]
GT1 (2): JC773_14525 [QTR77764.1]; JC773_14530 [QTR77765.1]
GT2 (11): JC773_11195 [QTR77166.1]; JC773_15040 [QTR80962.1]; JC773_05510 [QTR79990.1]; JC773_13395 [QTR77564.1]; JC773_11215 [QTR80925.1]; JC773_05540 [QTR79996.1]; JC773_04815 [QTR79859.1]; JC773_12090 [QTR77319.1]; JC773_02540 [QTR79476.1]; JC773_05525 [QTR79993.1]; JC773_04655 [QTR80874.1]
GT2+GT2 (2): JC773_15760 [QTR77980.1]; JC773_16015 [QTR78019.1]
GT4 (8): JC773_05465 [QTR79982.1]; JC773_13400 [QTR77565.1]; JC773_17075 [QTR78209.1]; JC773_14285 (fragment) [QTR77723.1]; JC773_17055 [QTR78205.1]; JC773_12895 (BshA) [QTR77470.1]; JC773_13405 [QTR77566.1]; JC773_04810 (fragment) [QTR80875.1]
GT5 (1): JC773_03180 (GlgA) [QTR79591.1]
GT26 (1): JC773_05460 [QTR79981.1]
GT28 (3): JC773_20010 (MurG) [QTR78713.1]; JC773_15285 [QTR77894.1]; JC773_08400 [QTR80456.1]
GT35 (1): JC773_03175 [QTR79590.1]
GT51 (6): JC773_12960 [QTR77483.1]; JC773_10665 [QTR80816.1]; JC773_12500 [QTR77396.1]; JC773_08655 [QTR80487.1]; JC773_15345 [QTR77906.1]; JC773_05275 [QTR79946.1]
GT102 (1): JC773_15045 [QTR77852.1]
GT119 (5): JC773_20015 (SpovE) [QTR81006.1]; JC773_20195 [QTR78745.1]; JC773_10090 [QTR80730.1]; JC773_21205 [QTR78934.1]; JC773_11150 [QTR77157.1]
PL8 (1): JC773_17435 [QTR80985.1]
CE4 (8): JC773_06750 (PdaB) [QTR80195.1]; JC773_20455 [QTR78793.1]; JC773_04545 [QTR79809.1]; JC773_14115 [QTR77694.1]; JC773_08280 (PdaA) [QTR80434.1]; JC773_16725 [QTR78145.1]; JC773_18485 [QTR78448.1]; JC773_19500 [QTR78616.1]
CE9 (1): JC773_20700 (NagA) [QTR81015.1]
CE14 (1): JC773_12890 (Bshb1) [QTR77469.1]
AA10 (1): JC773_16405 [QTR78086.1]
AA10+CBM5 (1): JC773_17845 [QTR78332.1]
CBM34+GH13 (1): JC773_20520 [QTR78806.1]
CBM50 (4): JC773_01330 (SafA) [QTR79258.1]; JC773_12615 [QTR77418.1]; JC773_01505 (SpoviD) [QTR79290.1]; JC773_12650 [QTR77424.1]
CBM50+CBM50 (1): JC773_15860 [QTR77995.1]
CBM50+CBM50+GH18 (1): JC773_18435 [QTR78438.1]
CBM68+CBM48+GH13 (1): JC773_02475 (PulA) [QTR79465.1]
CBMnc+GH13 (1): JC773_03195 (GlgB) [QTR79594.1]